ent-kaurene biosynthesis I

Organism: Amaranthus hypochondriacus
Source: AhypochondriacusCyc enzyme list, placed on PMN pathways by enzyme name (computationally predicted pathway/genome database)

Identifier: PWY-5032
Pathway class: Gibberellin and Gibberellin Precursor Biosynthesis
Part of: superpathway of gibberellin GA12 biosynthesis
Linked pathways: ent-kaurene -> GA12 biosynthesis
Evidence in the reference record: experimental

Summary (from the reference record of this pathway):
General information: The biosynthesis of ent-kaurene represents the first committed step in the biosynthesis of gibberellins in the terpenoid biosynthesis. As diterpenoids, gibberellins are synthesized from the geranylgeranyl diphosphate (GGPP), which is also an essential precursor in the biosynthesis of several isoprenoids necessary for plant growth and development such as carotenoids, prenyl quinines, chlorophylls and formation of geranygeranylated proteins. GGPP synthase catalyzes the condensation of IPP (originating, in plants, from the plastidic methylerythritol phosphate pathway I) with an allylic prenyl diphosphate FPP to give GGPP. Cyclization of the linear GGPP to the tetracyclic ent-kaurene occurs in two steps; first GGPP is converted to the bicyclic compound ent-copalyl diphosphate by an enzyme called copalyl diphosphate synthase (CPS) which is then converted to ent-kaurene by an ent-kaurene synthase (KS). In Arabidopsis, these enzymes have been shown to be localized in plastids. In the fungi Gibberella fujikuroi and Phaeosphaeria spp. CPS and KS activities reside in the same protein, albeit in separate catalytic sites [PMID 9268298, 10644675, 10803977]. In plants, however, both activities are carried by two separate enzymes. In Arabidopsis CPS transcripts are present in much lower quantities than those of KS transcripts, indicating that CPS may act as a bottle-neck regulator functioning as a branch point in terpenoid biosynthesis, and committing to the synthesis of ent-kaurenoids and GAs.

Steps:
1. geranylgeranyl diphosphate => (-)-ent-copalyl diphosphate (EC 5.5.1.13; 5.5.1.13-RXN)
   enzyme: ent-copalyl diphosphate synthase, encoded by AH012694
2. (-)-ent-copalyl diphosphate => diphosphate + ent-kaurene (EC 4.2.3.19; 4.2.3.19-RXN)
   enzyme: ent-kaurene synthase, encoded by AH001619, AH001620

Genes (3): AH012694, AH001619, AH001620
